Lipoprotein biosynthesis (signal peptide cleavage) in Allosediminivita pacifica

Class: Protein modification. Proteins placed by automatic annotation (unreviewed entries).

Other members. Genes: lspA (C8N44_1549, A0A2T5ZYY7), lspA (C8N44_13348, A0A2T6AB78), lspA (C8N44_12631, A0A2T6ADG3), lspA (C8N44_101181, A0A2T6B9Y3)
